Pathway: Phosphotransferase system (PTS) - Staphylococcus caprae
KEGG pathway scar02060
Organism: Staphylococcus caprae (Prokaryotes > Bacteria > Bacilli > Staphylococcus)
Projected from a reference pathway through KEGG orthologs, so not all of it need apply to this organism.
Class: Environmental Information Processing > Membrane transport

## Interactions and regulation (reference wiring, genes placed by orthology)
Key: -> activation, -| inhibition, => induced expression, =| repressed expression, --- binding, -+- dissociation, ..> indirect effect, -/- lost interaction, ... state change.
ptsP -> DWB96_09275 [ptsH] (phosphorylation)
DWB96_09275 [ptsH] -> DWB96_07135 [crr]; DWB96_05765 [nagE]; DWB96_03160 [scrA]; the complex of DWB96_12310 [treB] + DWB96_07135 [crr]; the complex of DWB96_03700 [lacE] + DWB96_03695 [lacF]; DWB96_03900 [cmtB]/DWB96_03910 [mtlA]; DWB96_02090 [ptsG]; DWB96_01135 [manP] (phosphorylation)
DWB96_07135 [crr] is linked to D-Glucose 6-phosphate (relation type not given)
DWB96_02090 [ptsG] is linked to D-Glucose 6-phosphate (relation type not given)
DWB96_05765 [nagE] is linked to N-Acetyl-D-glucosamine 6-phosphate (relation type not given)
DWB96_07135 [crr] is linked to Maltose 6'-phosphate/D-Glucose 6-phosphate (relation type not given)
DWB96_03160 [scrA] is linked to Sucrose 6-phosphate (relation type not given)
DWB96_07135 [crr] is linked to Arbutin 6-phosphate/Salicin 6-phosphate/6-Phospho-beta-D-glucosyl-(1,4)-D-glucose (relation type not given)
DWB96_07135 [crr] is linked to N-Acetylmuramic acid 6-phosphate (relation type not given)
The complex of DWB96_12310 [treB] + DWB96_07135 [crr] is linked to alpha,alpha'-Trehalose 6-phosphate (relation type not given)
DWB96_01135 [manP] -> D-Mannose 6-phosphate (phosphorylation)
DWB96_03900 [cmtB]/DWB96_03910 [mtlA] is linked to D-Mannitol 1-phosphate (relation type not given)
The complex of DWB96_03700 [lacE] + DWB96_03695 [lacF] is linked to Lactose 6'-phosphate (relation type not given)
DWB96_09275 [ptsH] -> DWB96_10735 [fruA] (phosphorylation)
D-Glucose is linked to DWB96_07135 [crr] (relation type not given)
pfkB is linked to beta-D-Fructose 1,6-bisphosphate (relation type not given)
N-Acetyl-D-glucosamine is linked to DWB96_05765 [nagE] (relation type not given)
Maltose/D-Glucose is linked to DWB96_07135 [crr] (relation type not given)
D-Glucose/D-Glucoside is linked to DWB96_02090 [ptsG] (relation type not given)
Sucrose is linked to DWB96_03160 [scrA] (relation type not given)
Arbutin/Salicin/Cellobiose is linked to DWB96_07135 [crr] (relation type not given)
alpha,alpha-Trehalose is linked to the complex of DWB96_12310 [treB] + DWB96_07135 [crr] (relation type not given)
N-Acetylmuramate is linked to DWB96_07135 [crr] (relation type not given)
Lactose is linked to the complex of DWB96_03700 [lacE] + DWB96_03695 [lacF] (relation type not given)
Mannitol is linked to DWB96_03900 [cmtB]/DWB96_03910 [mtlA] (relation type not given)
D-Mannose -> DWB96_01135 [manP] (phosphorylation)

## Genes
ptsP (DWB96_09270): phosphoenolpyruvate--protein phosphotransferase [K08483; EC 2.7.3.9]
DWB96_09275: phosphocarrier protein HPr [K02784]
DWB96_02090: PTS glucose transporter subunit IICBA [K20118; EC 2.7.1.199]
DWB96_07135: PTS glucose transporter subunit IIA [K02777; EC 2.7.1.-]
DWB96_05765: PTS glucose transporter subunit IIBC [K02804; EC 2.7.1.193]
DWB96_03160: permease [K02810; EC 2.7.1.211]
DWB96_03115: PTS alpha-glucoside transporter subunit IIBC [K02750; EC 2.7.1.208, 2.7.1.-]
DWB96_12310: PTS trehalose transporter subunit IIBC [K02819; EC 2.7.1.201]
DWB96_01135: PTS mannose transporter subunit IIABC [K25814; EC 2.7.1.191]
DWB96_03900: PTS mannitol transporter subunit IIA [K02798; EC 2.7.1.197]
DWB96_03910: PTS mannitol transporter subunit IICB [K02800; EC 2.7.1.197]
DWB96_03695: PTS lactose/cellobiose transporter subunit IIA [K02786; EC 2.7.1.207]
DWB96_03700: PTS lactose transporter subunit IIBC [K02788; EC 2.7.1.207]
DWB96_10735: PTS fructose transporter subunit IIC [K02770; EC 2.7.1.202]
pfkB (DWB96_10740): 1-phosphofructokinase [K00882; EC 2.7.1.56]
